# Protein processing in endoplasmic reticulum - Cryptococcus decagattii
KEGG pathway cdec04141
Organism: Cryptococcus decagattii (Eukaryotes > Fungi > Basidiomycetes > Tremellomycetes)
Derived from the reference map by orthology, which does not show that the pathway is active here.
Class: Genetic Information Processing > Folding, sorting and degradation

The endoplasmic reticulum (ER) is a subcellular organelle where proteins are folded with the help of lumenal chaperones. Newly synthesized peptides enter the ER via the sec61 pore and are glycosylated. Correctly folded proteins are packaged into transport vesicles that shuttle them to the Golgi complex. Misfolded proteins are retained within the ER lumen in complex with molecular chaperones. Proteins that are terminally misfolded bind to BiP and are directed toward degradation through the proteasome in a process called ER-associated degradation (ERAD). Accumulation of misfolded proteins in the ER causes ER stress and activates a signaling pathway called the unfolded protein response (UPR). In certain severe situations, however, the protective mechanisms activated by the UPR are not sufficient to restore normal ER function and cells die by apoptosis.

Interactions and regulation (reference wiring, genes placed by orthology):
- IAS62_002430/IAS62_005315 binds IAS62_000121/IAS62_003078/IAS62_005907 and IAS62_002103.
- IAS62_004940 activates IAS62_002103.
- IAS62_000222 binds the complex of IAS62_003476 + IAS62_006197/IAS62_006411/IAS62_003660.
- IAS62_006174/IAS62_004117 binds IAS62_005361.
- IAS62_001305 binds IAS62_005361 and IAS62_000812.

Genes:
- IAS62_002903 (89989676): mannosyl-oligosaccharide alpha-1,2-mannosidase [K01230; EC 3.2.1.113]
- IAS62_001597 (89988372): S-phase kinase-associated protein 1 [K03094]
- IAS62_006176 (89992945): translation initiation factor 2 subunit 1 [K03237]
- IAS62_001286 (89988061): heat shock 70kDa protein 1/6/8 [K03283]
- IAS62_001310 (89988085): heat shock 70kDa protein 1/6/8 [K03283]
- IAS62_003394 (89990166): heat shock 70kDa protein 1/6/8 [K03283]
- IAS62_006375 (89993143): cullin 1 [K03347]
- IAS62_002074 (89988848): E3 ubiquitin-protein ligase RBX1 [K03868; EC 2.3.2.32]
- IAS62_005851 (89992620): molecular chaperone HtpG [K04079]
- IAS62_003154 (89989927): ubiquilin [K04523]
- IAS62_003940 (89990712): ubiquitin-conjugating enzyme E2 J2 [K04554; EC 2.3.2.23]
- IAS62_004433 (89991205): ubiquitin-conjugating enzyme E2 G2 [K04555; EC 2.3.2.23]
- IAS62_002277 (89989051): mannosyl-oligosaccharide alpha-1,3-glucosidase [K05546; EC 3.2.1.207]
- IAS62_004012 (89990784): ubiquitin-conjugating enzyme E2 D [K06689; EC 2.3.2.23]
- IAS62_006018 (89992787): dolichyl-diphosphooligosaccharide---protein glycosyltransferase [K07151; EC 2.4.99.18]
- IAS62_003660 (89990432): protein transport protein SEC61 subunit gamma and related proteins [K07342]
- IAS62_003965 (89990737): S2P endopeptidase [K07765; EC 3.4.24.85]
- IAS62_002103 (89988877): GTP-binding protein SAR1 [K07953; EC 3.6.5.-]
- IAS62_004673 (89991445): calnexin [K08054]
- IAS62_003224 (89989997): serine/threonine-protein kinase/endoribonuclease IRE1 [K08852; EC 2.7.11.1, 3.1.26.-]
- IAS62_006411 (89993179): protein transport protein SEC61 subunit beta [K09481]
- IAS62_002149 (89988923): hypoxia up-regulated 1 [K09486]
- IAS62_004616 (89991388): heat shock protein 90kDa beta [K09487]
- IAS62_006315 (89993083): endoplasmic reticulum chaperone BiP [K09490; EC 5.6.1.10]
- IAS62_002192 (89988966): DnaJ homolog subfamily A member 2 [K09503]
- IAS62_003668 (89990440): DnaJ homolog subfamily A member 2 [K09503]
- IAS62_004131 (89990903): DnaJ homolog subfamily B member 12 [K09518]
- IAS62_004007 (89990779): DnaJ homolog subfamily C member 1 [K09521]
- IAS62_000185 (89986961): DnaJ homolog subfamily C member 3 [K09523]
- IAS62_000983 (89987758): translocation protein SEC63 [K09540]
- IAS62_000351 (89987127): hsp70-interacting protein [K09562]
- IAS62_005757 (89992526): protein disulfide-isomerase A1 [K09580; EC 5.3.4.1]
- IAS62_000993 (89987768): protein disulfide-isomerase A6 [K09584; EC 5.3.4.1]
- IAS62_003657 (89990429): protein disulfide-isomerase A6 [K09584; EC 5.3.4.1]
- IAS62_002353 (89989126): lectin, mannose-binding 2 [K10082]
- IAS62_005049 (89991820): ER degradation enhancer, mannosidase alpha-like 1 [K10084]
- IAS62_005260 (89992030): protein OS-9 [K10088]
- IAS62_004151 (89990923): ubiquitin-conjugating enzyme E2 G1 [K10575; EC 2.3.2.23]
- IAS62_004407 (89991179): ubiquitin-conjugating enzyme E2 J1 [K10578; EC 2.3.2.23]
- IAS62_000578 (89987354): ubiquitin conjugation factor E4 B [K10597; EC 2.3.2.27]
- IAS62_005642 (89992412): E3 ubiquitin-protein ligase synoviolin [K10601; EC 2.3.2.27]
- IAS62_004101 (89990873): E3 ubiquitin-protein ligase MARCH6 [K10661; EC 2.3.2.27]
- IAS62_001660 (89988434): UV excision repair protein RAD23 [K10839]
- IAS62_006197 (89992966): protein transport protein SEC61 subunit alpha [K10956]
- IAS62_003201 (89989974): UDP-glucose:glycoprotein glucosyltransferase [K11718; EC 2.4.1.-]
- IAS62_002446 (89989219): ataxin-3 [K11863; EC 3.4.22.-]
- IAS62_006185 (89992954): translocation protein SEC62 [K12275]
- IAS62_000151 (89986927): dolichyl-diphosphooligosaccharide---protein glycosyltransferase subunit 1 (ribophorin I) [K12666]
- IAS62_001062 (89987837): dolichyl-diphosphooligosaccharide---protein glycosyltransferase subunit 2 (ribophorin II) [K12667]
- IAS62_001966 (89988740): dolichyl-diphosphooligosaccharide---protein glycosyltransferase subunit DAD1/OST2 [K12668]
- IAS62_002322 (89989096): dolichyl-diphosphooligosaccharide---protein glycosyltransferase subunit 3/6 [K12669]
- IAS62_005255 (89992025): dolichyl-diphosphooligosaccharide---protein glycosyltransferase subunit DDOST/WBP1 [K12670]
- IAS62_003476 (89990248): translocon-associated protein subunit alpha [K13249]
- IAS62_005361 (89992131): transitional endoplasmic reticulum ATPase [K13525]
- IAS62_006334 (89993102): ubiquitin thioesterase OTU1 [K13719; EC 3.1.2.-]
- IAS62_005363 (89992133): Derlin-2/3 [K13989]
- IAS62_006397 (89993165): Derlin-2/3 [K13989]
- IAS62_005633 (89992403): protein disulfide-isomerase [K13996; EC 5.3.4.1]
- IAS62_006609 (89993377): DnaJ-related protein SCJ1 [K14002]
- IAS62_004940 (89991711): prolactin regulatory element-binding protein [K14003]
- IAS62_002430 (89989203): protein transport protein SEC13 [K14004]
- IAS62_005315 (89992085): protein transport protein SEC31 [K14005]
- IAS62_000121 (89986897): protein transport protein SEC23 [K14006]
- IAS62_003078 (89989851): protein transport protein SEC24 [K14007]
- IAS62_005907 (89992676): protein transport protein SEC24 [K14007]
- IAS62_000222 (89986998): B-cell receptor-associated protein 31 [K14009]
- IAS62_004117 (89990889): UBX domain-containing protein 1 [K14012]
- IAS62_001305 (89988080): nuclear protein localization protein 4 [K14015]
- IAS62_000812 (89987588): ubiquitin fusion degradation protein 1 [K14016]
- IAS62_000684 (89987460): phospholipase A-2-activating protein [K14018]
- IAS62_005584 (89992354): coupling of ubiquitin conjugation to ER degradation protein 1 [K14022]
- IAS62_006656 (89993424): SEL1 protein [K14026]
- IAS62_004274 (89991046): endoplasmic reticulum Man9GlcNAc2 1,2-alpha-mannosidase [K23741; EC 3.2.1.209]
- IAS62_006174 (89992943): UBX domain-containing protein 1/4 [K24348]
